O-Antigen repeat unit biosynthesis - Desulfitobacterium dichloroeliminans
KEGG pathway ddl00542
Organism: Desulfitobacterium dichloroeliminans (Prokaryotes > Bacteria > Clostridia > Desulfitobacterium)
The steps and any description are KEGG's general ones. This genome's genes are matched to them by orthology.
Class: Metabolism > Glycan biosynthesis and metabolism

## Genes
Desdi_0837: UDP-N-acetylmuramyl pentapeptide phosphotransferase/UDP-N-acetylglucosamine-1-phosphate transferase [K02851; EC 2.7.8.33, 2.7.8.35]
Desdi_1588: UDP-N-acetylmuramyl pentapeptide phosphotransferase/UDP-N-acetylglucosamine-1-phosphate transferase [K02851; EC 2.7.8.33, 2.7.8.35]
